LPS lipid A biosynthesis in Roseiconus nitratireducens

Class: Bacterial outer membrane biogenesis. Proteins placed by automatic annotation (unreviewed entries).

Member: UDP-3-O-(3-hydroxymyristoyl)glucosamine N-acyltransferase (EC 2.3.1.191). Genes: lpxD (FYK55_19005, A0A5M6D0I4)
  a UDP-3-O-[(3R)-3-hydroxyacyl]-alpha-D-glucosamine + a (3R)-hydroxyacyl-[ACP] = a UDP-2-N,3-O-bis[(3R)-3-hydroxyacyl]-alpha-D-glucosamine + holo-[ACP] + H(+) [RHEA:53836]
